L-proline biosynthesis in Geotalea uraniireducens Rf4

Class: Amino-acid biosynthesis. Proteins placed by automatic annotation (unreviewed entries).

Sub-pathway: L-glutamate 5-semialdehyde from L-glutamate
Step 1 of 2: glutamate 5-kinase (EC 2.7.2.11). Genes: proB (Gura_4132, A5G907)
  L-glutamate + ATP = L-glutamyl 5-phosphate + ADP [RHEA:14877]

Sub-pathway: L-proline from L-glutamate 5-semialdehyde
Step 1 of 1: pyrroline-5-carboxylate reductase (EC 1.5.1.2). Genes: proC (Gura_0979, A5GB68)
  L-proline + NAD(+) = (S)-1-pyrroline-5-carboxylate + NADH + 2 H(+) [RHEA:14105]
  L-proline + NADP(+) = (S)-1-pyrroline-5-carboxylate + NADPH + 2 H(+) [RHEA:14109]
